MapMan bin: Cell wall organisation > hemicellulose > xylan > biosynthesis > glucuronosyltransferase activities
Species: Solanum tuberosum
Database: MapMan bin assignment (PLAZA 5.0)
Identifier: 21.2.2.1.2
Parent bin: Cell wall organisation > hemicellulose > xylan > biosynthesis
Child terms with annotated genes: Cell wall organisation > hemicellulose > xylan > biosynthesis > glucuronosyltransferase activities > glucuronosyltransferase (GUX) (5); Cell wall organisation > hemicellulose > xylan > biosynthesis > glucuronosyltransferase activities > glucuronoxylan glucuronosyltransferase (IRX7) (1)

Cell wall organisation > hemicellulose > xylan > biosynthesis > glucuronosyltransferase activities > glucuronosyltransferase (GUX) (5):
- LOC102593375 (UDP-glucuronate:xylan alpha-glucuronosyltransferase 2)
- LOC102593826 (putative UDP-glucuronate:xylan alpha-glucuronosyltransferase 3)
- LOC102593702 (UDP-glucuronate:xylan alpha-glucuronosyltransferase 2-like)
- LOC102598579 (putative UDP-glucuronate:xylan alpha-glucuronosyltransferase 4)
- LOC102598240 (putative UDP-glucuronate:xylan alpha-glucuronosyltransferase 4)

Cell wall organisation > hemicellulose > xylan > biosynthesis > glucuronosyltransferase activities > glucuronoxylan glucuronosyltransferase (IRX7) (1):
LOC102602384
